A KEGG organism pathway
Organism: Pseudoalteromonas espejiana (Prokaryotes > Bacteria > other Gammaproteobacteria > Pseudoalteromonas)
Derived from the reference map by orthology, which does not show that the pathway is active here.

Reaction sequence 1
Step 1: D-Galactose <=> alpha-D-Galactose (R10619, EC 5.1.3.3). Catalysed by aldose 1-epimerase: galM (PESP_a0240), PESP_a2195.
Step 2: alpha-D-Galactose => alpha-D-Galactose 1-phosphate. ATP + alpha-D-Galactose <=> ADP + alpha-D-Galactose 1-phosphate (R01092, EC 2.7.1.6). Catalysed by galactokinase: galK (PESP_a0257).
Step 3: alpha-D-Galactose 1-phosphate + UDP-glucose <=> UDP-alpha-D-galactose + D-Glucose 1-phosphate. UDP-glucose + alpha-D-Galactose 1-phosphate <=> D-Glucose 1-phosphate + UDP-alpha-D-galactose (R00955, EC 2.7.7.12). Catalysed by UDPglucose--hexose-1-phosphate uridylyltransferase: galT (PESP_a0258).
Step 4: UDP-alpha-D-galactose <=> UDP-glucose. UDP-glucose <=> UDP-alpha-D-galactose (R00291, EC 5.1.3.2). Catalysed by UDP-glucose 4-epimerase: galE (PESP_a0259), galE (PESP_a0532).

Further reactions
- UDP-alpha-D-galactose <=> UDP-alpha-D-galactofuranose (R00505, EC 5.4.99.9). Catalysed by UDP-galactopyranose mutase: glf (PESP_a2850).
- 2-Dehydro-3-deoxy-D-galactonate => 2-Dehydro-3-deoxy-6-phospho-D-galactonate. ATP + 2-Dehydro-3-deoxy-D-galactonate <=> ADP + 2-Dehydro-3-deoxy-6-phospho-D-galactonate (R03387, EC 2.7.1.58). Catalysed by 2-dehydro-3-deoxygalactonokinase: dgoK (PESP_a0250).
- Lactose => alpha-D-Glucose + D-Galactose. Lactose + H2O <=> alpha-D-Glucose + D-Galactose (R01678, EC 3.2.1.23). Catalysed by beta-galactosidase: lacZ (PESP_a3157).
- alpha-D-Glucose <=> alpha-D-Glucose 6-phosphate. ATP + alpha-D-Glucose <=> ADP + alpha-D-Glucose 6-phosphate (R01786, EC 2.7.1.2). Catalysed by glucokinase: glk (PESP_a1692).
- Galactan => D-Galactose. Galactan + H2O <=> D-Galactose + Galactan (R01105, EC 3.2.1.23). Catalysed by beta-galactosidase: lacZ.
- alpha-D-Galactosyl-(1->3)-1D-myo-inositol <=> D-Galactose + myo-Inositol. alpha-D-Galactosyl-(1->3)-1D-myo-inositol + H2O <=> myo-Inositol + D-Galactose (R01194, EC 3.2.1.22). Catalysed by alpha-galactosidase: rafA (PESP_a0246).
- Raffinose => Sucrose. Raffinose + H2O <=> D-Galactose + Sucrose (R01103, EC 3.2.1.22). Catalysed by alpha-galactosidase: rafA.
- Sucrose => D-Glucose + D-Fructose. Sucrose + H2O <=> D-Fructose + D-Glucose (R00801, EC 3.2.1.20). Catalysed by alpha-glucosidase: malZ (PESP_a1680), malZ (PESP_a3644).
- Melibiose => D-Galactose + D-Glucose. Melibiose + H2O <=> D-Galactose + D-Glucose (R01101, EC 3.2.1.22). Catalysed by alpha-galactosidase: rafA.
- Stachyose => D-Galactose + Raffinose. Stachyose + H2O <=> Raffinose + D-Galactose (R03634, EC 3.2.1.22). Catalysed by alpha-galactosidase: rafA.
- D-Gal alpha 1->6D-Gal alpha 1->6D-Glucose => Melibiose + D-Galactose. D-Gal alpha 1->6D-Gal alpha 1->6D-Glucose + H2O <=> D-Galactose + Melibiose (R05549, EC 3.2.1.22). Catalysed by alpha-galactosidase: rafA.
- D-Glucose 1-phosphate <=> UDP-glucose. UTP + D-Glucose 1-phosphate <=> Diphosphate + UDP-glucose (R00289, EC 2.7.7.9). Catalysed by UTP--glucose-1-phosphate uridylyltransferase: galU (PESP_a0514), galU (PESP_a2928).
- D-Glucose 1-phosphate <=> alpha-D-Glucose 6-phosphate (R00959, EC 5.4.2.2). Catalysed by phosphoglucomutase: pgm (PESP_a2050).
- 3-beta-D-Galactosyl-sn-glycerol <=> Glycerol + D-Galactose. 3-beta-D-Galactosyl-sn-glycerol + H2O <=> D-Galactose + Glycerol (R01104, EC 3.2.1.22). Catalysed by alpha-galactosidase: rafA.
- Epimelibiose <=> D-Mannose + D-Galactose. Epimelibiose + H2O <=> D-Mannose + D-Galactose (R01329, EC 3.2.1.22). Catalysed by alpha-galactosidase: rafA.
- Melibiitol <=> D-Sorbitol + D-Galactose. Melibiitol + H2O <=> D-Sorbitol + D-Galactose (R02926, EC 3.2.1.22). Catalysed by alpha-galactosidase: rafA.

The pathway described above: Galactose metabolism - Pseudoalteromonas espejiana
KEGG pathway pea00052
Class: Metabolism > Carbohydrate metabolism

Modules complete in this genome
- Galactose degradation, Leloir pathway, galactose => alpha-D-glucose-1P (M00632)
- UDP-Gal biosynthesis, Gal => UDP-Gal (M00554)
- UDP-Galf biosynthesis, UDP-Glc => UDP-Galf (M01004)
